A KEGG organism pathway
Organism: Cucumis sativus (cucumber) (Eukaryotes > Plants > Eudicots > Cucumber family)
Projected from a reference pathway through KEGG orthologs, so not all of it need apply to this organism.

[Reactions]
- L-Leucine <=> 4-Methyl-2-oxopentanoate. L-Leucine + 2-Oxoglutarate <=> 4-Methyl-2-oxopentanoate + L-Glutamate (R01090, EC 2.6.1.42). Catalysed by branched-chain amino acid aminotransferase: 101214004, 101217437.
- L-Valine <=> 3-Methyl-2-oxobutanoic acid. L-Valine + 2-Oxoglutarate <=> 3-Methyl-2-oxobutanoic acid + L-Glutamate (R01214, EC 2.6.1.42). Catalysed by branched-chain amino acid aminotransferase: 101214004, 101217437.
- L-Isoleucine <=> (S)-3-Methyl-2-oxopentanoic acid. L-Isoleucine + 2-Oxoglutarate <=> (S)-3-Methyl-2-oxopentanoic acid + L-Glutamate (R02199, EC 2.6.1.42). Catalysed by branched-chain amino acid aminotransferase: 101214004, 101217437.
- 2-(2'-Methylthio)ethylmalic acid <=> 3-(2'-Methylthio)ethylmalic acid (R08620, EC 4.2.1.170). Catalysed by 3-isopropylmalate/(R)-2-methylmalate dehydratase large subunit: 101212173.
- 2-Oxo-5-methylthiopentanoic acid <=> Homomethionine. 2-Oxo-5-methylthiopentanoic acid + L-Amino acid <=> Homomethionine + 2-Oxo acid (R08622, EC 2.6.1.-). Catalysed by branched-chain amino acid aminotransferase: 101214004, 101217437.
- 2-(3'-Methylthio)propylmalic acid <=> 3-(3'-Methylthio)propylmalic acid (R08624, EC 4.2.1.170). Catalysed by 3-isopropylmalate/(R)-2-methylmalate dehydratase large subunit: 101212173.
- 2-Oxo-6-methylthiohexanoic acid <=> Dihomomethionine. 2-Oxo-6-methylthiohexanoic acid + L-Amino acid <=> Dihomomethionine + 2-Oxo acid (R08626, EC 2.6.1.-). Catalysed by branched-chain amino acid aminotransferase: 101214004, 101217437.
- 2-(4'-Methylthio)butylmalic acid <=> 3-(4'-Methylthio)butylmalic acid (R08628, EC 4.2.1.170). Catalysed by 3-isopropylmalate/(R)-2-methylmalate dehydratase large subunit: 101212173.
- 2-(5'-Methylthio)pentylmalic acid <=> 3-(5'-Methylthio)pentylmalic acid (R08634, EC 4.2.1.170). Catalysed by 3-isopropylmalate/(R)-2-methylmalate dehydratase large subunit: 101212173.
- 2-(6'-Methylthio)hexylmalic acid <=> 3-(6'-Methylthio)hexylmalic acid (R08641, EC 4.2.1.170). Catalysed by 3-isopropylmalate/(R)-2-methylmalate dehydratase large subunit: 101212173.
- 2-(7'-Methylthio)heptylmalic acid <=> 3-(7'-Methylthio)heptylmalic acid (R08645, EC 4.2.1.170). Catalysed by 3-isopropylmalate/(R)-2-methylmalate dehydratase large subunit: 101212173.

[Compounds on the reference map, across all species]
L-Methionine; L-Tryptophan; L-Phenylalanine; L-Tyrosine; L-Leucine; 3-Methyl-2-oxobutanoic acid; L-Valine; 4-Methyl-2-oxopentanoate; L-Isoleucine; (S)-3-Methyl-2-oxopentanoic acid; Benzyl-desulfoglucosinolate; 4-Methylthio-2-oxobutanoic acid; Glucotropaeolin; Indole-3-acetaldehyde oxime; (E)-2-Methylpropanal oxime; Phenylacetothiohydroximate; (E)-4-Hydroxyphenylacetaldoxime; Glucobrassicin; Glucoberteroin; Glucocochlearin; Glucoerucin; Glucoiberverin; Gluconasturtiin; Glucoputranjivin; Sinalbin; Indolylmethylthiohydroximate; Indolylmethyl-desulfoglucosinolate; S-(Indolylmethylthiohydroximoyl)-L-cysteine; 2-(2'-Methylthio)ethylmalic acid; 2-Oxo-5-methylthiopentanoic acid; 3-(2'-Methylthio)ethylmalic acid; Homomethionine; 2-(3'-Methylthio)propylmalic acid; 3-(3'-Methylthio)propylmalic acid; 2-Oxo-6-methylthiohexanoic acid; Dihomomethionine; 2-(4'-Methylthio)butylmalic acid; 3-(4'-Methylthio)butylmalic acid; 2-Oxo-7-methylthioheptanoic acid; Trihomomethionine; 2-(5'-Methylthio)pentylmalic acid; 3-(5'-Methylthio)pentylmalic acid; 2-Oxo-8-methylthiooctanoic acid; Tetrahomomethionine; 2-(6'-Methylthio)hexylmalic acid; 3-(6'-Methylthio)hexylmalic acid; 2-Oxo-9-methylthiononanoic acid; Pentahomomethionine; 2-(7'-Methylthio)heptylmalic acid; 3-(7'-Methylthio)heptylmalic acid; 2-Oxo-10-methylthiodecanoic acid; Hexahomomethionine; L-Homophenylalanine; 3-Phenylpropionaldoxim; S-(Phenylacetothiohydroximoyl)-L-cysteine; S-(Hydroxyphenylacetothiohydroximoyl)-L-cysteine; p-Hydroxyphenylacetothiohydroximate; p-Hydroxybenzyldesulphoglucosinolate; 4-Methylthiobutanaldoxime; S-(4-Methylthiobutylthiohydroximoyl)-L-cysteine; 4-Methylthiobutylthiohydroximate; 3-Methylthiopropyl-desulfoglucosinolate; 5-Methylthiopentanaldoxime; 6-Methylthiohexanaldoxime; 4-Methylthiobutyl-desulfoglucosinolate; 7-Methylthioheptanaldoxime; Glucolesquerellin; 8-Methylthiooctanaldoxime; 7-Methylthioheptyl glucosinolate; 9-Methylthiononanaldoxime; 8-Methylthiooctyl glucosinolate; 3-Methylbutyraldehyde oxime; 2-Methylpropyl glucosinolate; (E)-2-Methylbutanal oxime; (E)-Phenylacetaldoxime; 7-Methylthioheptyl-desulfoglucosinolate; 8-Methylthiooctyl-desulfoglucosinolate

This pathway is Glucosinolate biosynthesis - Cucumis sativus (cucumber).
KEGG pathway csv00966
Class: Metabolism > Biosynthesis of other secondary metabolites

Glucosinolates are biologically active secondary metabolites found in Brassicaceae (mustard family) and related families.These compounds are genetically variable within plant species and used as natural pesticides, such as against insect herbivores. All glucosinolates share a common structure consisting of a beta-thioglucose moiety, a sulfonated oxime moiety, and a variable aglycone side chain derived from an alpha-amino acid. Genes encoding glucosinolate biosynthetic enzymes have been identified in Arabidopsis thaliana by genetic polymorphisms and loss-of-function mutations. This map shows examples of side chain elongation in methionine-derived glucosinolates and the core pathway for biosynthesis of glucosinolates from amino acids.

[Related pathways]
- Cysteine and methionine metabolism; Valine, leucine and isoleucine biosynthesis; Phenylalanine, tyrosine and tryptophan biosynthesis
